# Biosynthesis of various antibiotics - Paraburkholderia phymatum
KEGG pathway bph00998
Organism: Paraburkholderia phymatum (Prokaryotes > Bacteria > Betaproteobacteria > Paraburkholderia)
Projected from a reference pathway through KEGG orthologs, so not all of it need apply to this organism.
Class: Metabolism > Biosynthesis of other secondary metabolites

[Reactions]
Anthraniloyl-CoA => 2-Methylquinolin-4-ol. Anthraniloyl-CoA + 2 Malonyl-CoA <=> 2-Methylquinolin-4-ol + 3 CO2 + 3 CoA (R12049, EC 2.3.1.-). Catalysed by acyl carrier protein: Bphy_0691, Bphy_0692, Bphy_0831.
Phosphoenolpyruvate <=> 3-Phosphonopyruvate (R00661, EC 5.4.2.9). Catalysed by phosphoenolpyruvate phosphomutase: Bphy_3822.
3-Phosphonopyruvate => Phosphonoacetaldehyde. 3-Phosphonopyruvate <=> Phosphonoacetaldehyde + CO2 (R04053, EC 4.1.1.82). Catalysed by phosphonopyruvate decarboxylase: Bphy_3821.
